(R)-noradrenaline biosynthesis in Saimiri boliviensis boliviensis

Class: Catecholamine biosynthesis. Proteins placed by automatic annotation (unreviewed entries).

Sub-pathway: (R)-noradrenaline from dopamine
Step 1 of 1: dopamine beta-monooxygenase (EC 1.14.17.1). Genes: ENSSBOG00000033991.1 (A0A2K6UUS3)
  dopamine + 2 L-ascorbate + O2 = (R)-noradrenaline + 2 monodehydro-L-ascorbate radical + H2O [RHEA:19117]
